Organism: Medicago truncatula
Source: MapMan bin assignment (PLAZA 5.0)

Genes assigned to this bin (1):
- Medtr7g070280

MapMan bin: Protein translocation > plasmodesmata intercellular trafficking > regulatory protein (SIEL)
Identifier: 23.6.1
Parent bin: Protein translocation > plasmodesmata intercellular trafficking
